# Oxidative phosphorylation - Roseomonas cutis
KEGG pathway rcd00190
Organism: Roseomonas cutis (Prokaryotes > Bacteria > Alphaproteobacteria > Roseomonas)
Genes are placed on KEGG's reference pathway by orthology. The organism may not use every step.
Only part of this genome's gene assignments is listed here.
Class: Metabolism > Energy metabolism

Reactions:
  Ubiquinone + NADH + H+ => Ubiquinol + NAD+. Ubiquinone + NADH + H+ + 4 H+ <=> Ubiquinol + NAD+ + 4 H+ (R11945, EC 7.1.1.2). Catalysed by NADH-quinone oxidoreductase subunit H: nuoH (LPC08_05395); NADH-quinone oxidoreductase subunit L: nuoL (LPC08_05415).

Other genes on the map:
  atpA (LPC08_13155): F-type H+/Na+-transporting ATPase subunit alpha [K02111; EC 7.1.2.2, 7.2.2.1]
  atpC (LPC08_13170): F-type H+-transporting ATPase subunit epsilon [K02114]
  ppk2 (LPC08_17835): polyphosphate kinase [K22468; EC 2.7.4.34]

Modules complete in this genome:
  NADH:quinone oxidoreductase, prokaryotes (M00144)
